Organism: Trifolium pratense
Source: MapMan bin assignment (PLAZA 5.0)

Genes assigned to this bin (15):
TPR.G37190, TPR.G27139, TPR.G19194, TPR.G27482, TPR.G12617, TPR.G18152, TPR.G24310, TPR.G33945, TPR.G8665, TPR.G32116, TPR.G5541, TPR.G12465, TPR.G34615, TPR.G37149, TPR.G26530

MapMan bin: Multi-process regulation > SnRK1-kinase regulatory system > SnRK1-interacting factor (FLZ)
Identifier: 27.3.3
Parent bin: Multi-process regulation > SnRK1-kinase regulatory system
